Pathway: Oxidative phosphorylation - Pseudobacillus badius
KEGG pathway bbad00190
Organism: Pseudobacillus badius (Prokaryotes > Bacteria > Bacilli > Pseudobacillus)
Genes are placed on KEGG's reference pathway by orthology. The organism may not use every step.
Class: Metabolism > Energy metabolism

Reactions:
- Succinate + Quinone => Fumarate + Hydroquinone. Quinone + Succinate <=> Hydroquinone + Fumarate (R02164, EC 1.3.5.1). Catalysed by succinate dehydrogenase flavoprotein subunit: sdhA (K7T73_14235); succinate dehydrogenase iron-sulfur subunit: sdhB (K7T73_14230); succinate dehydrogenase cytochrome b subunit: K7T73_14240.

Other genes on the map:
- K7T73_15870: NAD(P)/FAD-dependent oxidoreductase [K03885; EC 1.6.5.9]
- K7T73_16010: NAD(P)/FAD-dependent oxidoreductase [K03885; EC 1.6.5.9]
- K7T73_11545: ubiquinol-cytochrome c reductase iron-sulfur subunit [K03886; EC 7.1.1.8]
- K7T73_11540: cytochrome b6 [K03887; EC 7.1.1.8]
- K7T73_11535: c-type cytochrome [K03888; EC 7.1.1.8]
- cyoE (K7T73_05590): heme o synthase [K02257; EC 2.5.1.141]
- cyoE (K7T73_07650): heme o synthase [K02257; EC 2.5.1.141]
- ctaF (K7T73_05610): cytochrome c oxidase subunit IVB [K02277; EC 7.1.1.9]
- K7T73_05605: cytochrome (ubi)quinol oxidase subunit III [K02276; EC 7.1.1.9]
- ctaD (K7T73_05600): cytochrome c oxidase subunit I [K02274; EC 7.1.1.9]
- K7T73_14800: b(o/a)3-type cytochrome-c oxidase subunit 1 [K02274; EC 7.1.1.9]
- coxB (K7T73_05595): cytochrome c oxidase subunit II [K02275; EC 7.1.1.9]
- K7T73_14795: cytochrome c oxidase subunit II [K02275; EC 7.1.1.9]
- K7T73_05585: heme A synthase [K02259; EC 1.17.99.9]
- qoxD (K7T73_08285): cytochrome aa3 quinol oxidase subunit IV [K02829; EC 7.1.1.5]
- qoxC (K7T73_08280): cytochrome aa3 quinol oxidase subunit III [K02828; EC 7.1.1.5]
- qoxB (K7T73_08275): cytochrome aa3 quinol oxidase subunit I [K02827; EC 7.1.1.5]
- qoxA (K7T73_08270): cytochrome aa3 quinol oxidase subunit II [K02826; EC 7.1.1.5]
- K7T73_05435: cytochrome ubiquinol oxidase subunit I [K00425; EC 7.1.1.7]
- K7T73_18230: cytochrome ubiquinol oxidase subunit I [K00425; EC 7.1.1.7]
- K7T73_19535: cytochrome ubiquinol oxidase subunit I [K00425; EC 7.1.1.7]
- K7T73_05440: cytochrome d ubiquinol oxidase subunit II [K00426; EC 7.1.1.7]
- K7T73_18225: cytochrome d ubiquinol oxidase subunit II [K00426; EC 7.1.1.7]
- K7T73_19540: cytochrome d ubiquinol oxidase subunit II [K00426; EC 7.1.1.7]
- atpA (K7T73_18740): F0F1 ATP synthase subunit alpha [K02111; EC 7.1.2.2, 7.2.2.1]
- atpD (K7T73_18730): F0F1 ATP synthase subunit beta [K02112; EC 7.1.2.2, 7.2.2.1]
- K7T73_18735: F0F1 ATP synthase subunit gamma [K02115]
- K7T73_18745: F0F1 ATP synthase subunit delta [K02113]
- K7T73_18725: F0F1 ATP synthase subunit epsilon [K02114]
- atpB (K7T73_18760): F0F1 ATP synthase subunit A [K02108]
- atpF (K7T73_18750): F0F1 ATP synthase subunit B [K02109]
- atpE (K7T73_18755): F0F1 ATP synthase subunit C [K02110]
- K7T73_01435: manganese-dependent inorganic pyrophosphatase [K15986; EC 3.6.1.1]
- ppaX (K7T73_17210): pyrophosphatase PpaX [K06019; EC 3.6.1.1]

Modules complete in this genome:
- Cytochrome bc1 complex respiratory unit (M00151)
- Cytochrome c oxidase, prokaryotes (M00155)
- Cytochrome aa3-600 menaquinol oxidase (M00416)
- F-type ATPase, prokaryotes and chloroplasts (M00157)
